UDP-N-acetyl-alpha-D-glucosamine biosynthesis in Agromyces agglutinans

Class: Nucleotide-sugar biosynthesis. Proteins placed by automatic annotation (unreviewed entries).

Sub-pathway: UDP-N-acetyl-alpha-D-glucosamine from N-acetyl-alpha-D-glucosamine 1-phosphate
Step 1 of 1: UDP-N-acetylglucosamine diphosphorylase (EC 2.7.7.23); glucosamine-1-phosphate N-acetyltransferase (EC 2.3.1.157). Genes: glmU (GE115_13540, A0A6I2F8E2)
  N-acetyl-alpha-D-glucosamine 1-phosphate + UTP + H(+) = UDP-N-acetyl-alpha-D-glucosamine + diphosphate [RHEA:13509]
  alpha-D-glucosamine 1-phosphate + acetyl-CoA = N-acetyl-alpha-D-glucosamine 1-phosphate + CoA + H(+) [RHEA:13725]
